Thymidylate biosynthesis in Halomarina sp. BCD28

Genome GCF_024227715.1 (Euryarchaeota); 3 of 7 orthologous groups present.

- Dcd, dCTP deaminase (COG0717; EC 3.5.4.13): NKG96_RS03540 (WP_254537080.1, 155 aa), NKG96_RS04230 (WP_254537222.1, 195 aa)
  dCTP + H2O + H(+) = dUTP + NH4(+)
- ThyA, Thymidylate synthase (COG0207; EC 2.1.1.45): NKG96_RS07115 (WP_254537820.1, 333 aa)
  dUMP + (6R)-5,10-methylene-5,6,7,8-tetrahydrofolate = 7,8-dihydrofolate + dTMP
- Tmk, Thymidylate kinase (COG0125; EC 2.7.4.9): NKG96_RS15505 (WP_254536076.1, 194 aa)
  dTMP + ATP = dTDP + ADP
Not found in this genome: NrdD (COG1328), Dut (COG0756), Dut2 (COG4508), ThyX (COG1351)
